Propanoyl-CoA degradation in Butyricimonas faecalis

Class: Metabolic intermediate metabolism. Proteins placed by automatic annotation (unreviewed entries).

Sub-pathway: succinyl-CoA from propanoyl-CoA
Step 3 of 3: methylmalonyl-CoA mutase (EC 5.4.99.2). Genes: mutA (D8S85_12690, A0A3Q9IP17)
  (R)-methylmalonyl-CoA = succinyl-CoA [RHEA:22888]
